EMBL GEMs Amantichitinum ursilacus IGB 41: Purine and Pyrimidine Biosynthesis
Organism: Amantichitinum ursilacus IGB 41
23 reactions and 24 genes.
The model file names no subsystems; reactions are grouped by the subsystem or pathway that their identifiers have in BiGG, VMH, KEGG or MetaCyc, so a group may be only a fragment of its pathway.

1. Adenylosuccinate synthase (ADSS), EC 6.3.4.4
   L-Aspartate + GTP + IMP -> N6-(1,2-Dicarboxyethyl)-AMP + GDP + 2 H+ + Phosphate  (cytosol)
   Genes: WP_053938150.1

2. Adenylsuccinate lyase (ADSL1r), EC 4.3.2.2
   N6-(1,2-Dicarboxyethyl)-AMP <-> AMP + Fumarate  (cytosol)
   Genes: WP_053939924.1

3. Adenylosuccinate lyase (ADSL2r), EC 4.3.2.2
   (S)-2-[5-Amino-1-(5-phospho-D-ribosyl)imidazole-4-carboxamido]succinate <-> 5-Amino-1-(5-Phospho-D-ribosyl)imidazole-4-carboxamide + Fumarate  (cytosol)
   Genes: WP_053939924.1

4. Phosphoribosylaminoimidazolecarboxamide formyltransferase (AICART), EC 2.1.2.3
   10-Formyltetrahydrofolate + 5-Amino-1-(5-Phospho-D-ribosyl)imidazole-4-carboxamide <-> 5-Formamido-1-(5-phospho-D-ribosyl)imidazole-4-carboxamide + 5,6,7,8-Tetrahydrofolate  (cytosol)
   Genes: WP_053937565.1

5. IMP cyclohydrolase (IMPC), EC 3.5.4.10
   H2O + IMP <-> 5-Formamido-1-(5-phospho-D-ribosyl)imidazole-4-carboxamide  (cytosol)
   Genes: WP_053937565.1

6. Phosphoribosylglycinamide formyltransferase (GARFT), EC 2.1.2.2
   10-Formyltetrahydrofolate + N1-(5-Phospho-D-ribosyl)glycinamide <-> N2-Formyl-N1-(5-phospho-D-ribosyl)glycinamide + H+ + 5,6,7,8-Tetrahydrofolate  (cytosol)
   Genes: WP_053936772.1

7. Phosphoribosylformylglycinamidine synthase (PRFGS), EC 6.3.5.3
   ATP + N2-Formyl-N1-(5-phospho-D-ribosyl)glycinamide + L-Glutamine + H2O -> ADP + 2-(Formamido)-N1-(5-phospho-D-ribosyl)acetamidine + L-Glutamate + H+ + Phosphate  (cytosol)
   Genes: WP_053937575.1

8. Phosphoribosylaminoimidazole synthase (PRAIS), EC 6.3.3.1
   ATP + 2-(Formamido)-N1-(5-phospho-D-ribosyl)acetamidine -> ADP + 5-amino-1-(5-phospho-D-ribosyl)imidazole + 2 H+ + Phosphate  (cytosol)
   Genes: WP_053936773.1

9. Aspartate carbamoyltransferase (ASPCT), EC 2.1.3.2
   L-Aspartate + Carbamoyl phosphate -> N-Carbamoyl-L-aspartate + H+ + Phosphate  (cytosol)
   Genes: WP_053936691.1 or WP_053937623.1

10. Dihydroorotase (DHORTS), EC 3.5.2.3
   (S)-Dihydroorotate + H2O <-> N-Carbamoyl-L-aspartate + H+  (cytosol)
   Genes: WP_053936691.1 or WP_053937624.1 or WP_053938334.1 or WP_053938554.1

11. CTP synthase (glutamine) (CTPS2), EC 6.3.4.2
   ATP + L-Glutamine + H2O + UTP -> ADP + CTP + L-Glutamate + 2 H+ + Phosphate  (cytosol)
   Genes: WP_053939028.1 or WP_053939510.1

12. Dihydoorotic acid dehydrogenase (quinone8) (DHORD2)
   (S)-Dihydroorotate + Ubiquinone-8 -> Orotate + Ubiquinol-8  (cytosol)
   Genes: WP_053937653.1

13. Orotate phosphoribosyltransferase (ORPT), EC 2.4.2.10
   Orotidine 5'-phosphate + Diphosphate <-> Orotate + 5-Phospho-alpha-D-ribose 1-diphosphate  (cytosol)
   Genes: WP_053938434.1

14. Glutamine phosphoribosyldiphosphate amidotransferase (GLUPRT), EC 2.4.2.14
   L-Glutamine + H2O + 5-Phospho-alpha-D-ribose 1-diphosphate -> L-Glutamate + Diphosphate + 5-Phospho-beta-D-ribosylamine  (cytosol)
   Genes: WP_053938230.1

15. Phosphoribosylglycinamide synthase (PRAGSr), EC 6.3.4.13
   ATP + Glycine + 5-Phospho-beta-D-ribosylamine <-> ADP + N1-(5-Phospho-D-ribosyl)glycinamide + H+ + Phosphate  (cytosol)
   Genes: WP_053937563.1

16. GAR transformylase-T (GART), EC 2.1.2.-
   ATP + Formate + N1-(5-Phospho-D-ribosyl)glycinamide -> ADP + N2-Formyl-N1-(5-phospho-D-ribosyl)glycinamide + H+ + Phosphate  (cytosol)
   Genes: WP_053938157.1

17. Dihydroorotic acid (menaquinone-8) (DHORD5)
   (S)-Dihydroorotate + Menaquinone 8 -> Menaquinol 8 + Orotate  (cytosol)
   Genes: WP_053937653.1

18. Dihydoorotic acid dehydrogenase  irreversible (DHORDi), EC 1.3.99.11
   (S)-Dihydroorotate + O2 -> Hydrogen peroxide + Orotate  (cytosol)
   Genes: WP_053937653.1

19. IMP dehydrogenase (IMPD), EC 1.1.1.205
   H2O + IMP + NAD+ -> H+ + NADH + Xanthosine 5'-phosphate  (cytosol)
   Genes: WP_053936814.1 or WP_053938132.1

20. GMP synthase (GMPS), EC 6.3.5.2
   ATP + Ammonium + Xanthosine 5'-phosphate -> AMP + GMP + 2 H+ + Diphosphate  (cytosol)
   Genes: WP_053936540.1

21. GMP synthase (GMPS2), EC 6.3.5.2
   ATP + L-Glutamine + H2O + Xanthosine 5'-phosphate -> AMP + L-Glutamate + GMP + 2 H+ + Diphosphate  (cytosol)
   Genes: WP_053936540.1 or WP_053937396.1

22. Orotidine-5'-phosphate decarboxylase (OMPDC), EC 4.1.1.23
   H+ + Orotidine 5'-phosphate -> CO2 + UMP  (cytosol)
   Genes: WP_053938210.1

23. Phosphoribosylaminoimidazolesuccinocarboxamide synthase (PRASCSi), EC 6.3.2.6
   5-amino-1-(5-phospho-D-ribosyl)imidazole-4-carboxylate + L-Aspartate + ATP -> (S)-2-[5-Amino-1-(5-phospho-D-ribosyl)imidazole-4-carboxamido]succinate + ADP + H+ + Phosphate  (cytosol)
   Genes: WP_053938587.1